Carbohydrate metabolism > starch metabolism > degradation > hydrolysis and phosphorolysis > starch-debranching activities > pullulanase (PU1)
Panicum hallii, MapMan bin assignment (PLAZA 5.0)

Identifier: 3.2.3.3.2.2
Parent bin: Carbohydrate metabolism > starch metabolism > degradation > hydrolysis and phosphorolysis > starch-debranching activities

Genes assigned to this bin (1):
- Pahal.7G027000
